Organism: Atta colombica. Proteins placed by automatic annotation (unreviewed entries).

Member: glycerol-3-phosphate dehydrogenase (NAD(+)) (EC 1.1.1.8). Genes: ALC53_05830 (A0A151I3N3)
  sn-glycerol 3-phosphate + NAD(+) = dihydroxyacetone phosphate + NADH + H(+) [RHEA:11092]

Pathway: alpha-glycerophosphate cycle (phospholipid metabolism) in Atta colombica.
